Organism: Durio zibethinus
Source: MapMan bin assignment (PLAZA 5.0)

Genes assigned to this bin (12):
Duzib052G0079, Duzib093G1346, Duzib106G0629, Duzib106G1919, Duzib128G0731, Duzib132G0919, Duzib160G0103, Duzib168G1613, Duzib177G0966, Duzib177G1054, Duzib235G0812, Duzib248G0901

MapMan bin: Protein modification > phosphorylation > protein serine/threonine phosphatase superfamily > PPM/PP2C Mn/Mg-dependent phosphatase families > clade E phosphatase
Identifier: 18.4.25.2.5
Parent bin: Protein modification > phosphorylation > protein serine/threonine phosphatase superfamily > PPM/PP2C Mn/Mg-dependent phosphatase families
